Clusters of the STRING functional association network
Organism: Tilletiaria anomala UBC 951

RNA Polymerase III Transcription Initiation From Type 2 Promoter, and RNA polymerase I complex: K437DRAFT_271141, K437DRAFT_276218, K437DRAFT_296774, K437DRAFT_258557, K437DRAFT_227221, K437DRAFT_279105, K437DRAFT_179018, K437DRAFT_296294, K437DRAFT_276091, K437DRAFT_296058, K437DRAFT_173035, K437DRAFT_274423, K437DRAFT_256971, K437DRAFT_24444, K437DRAFT_254446, K437DRAFT_116290, K437DRAFT_255092, K437DRAFT_271723, K437DRAFT_254923, K437DRAFT_293054, K437DRAFT_272793, K437DRAFT_253046
RNA polymerase III complex: K437DRAFT_271141, K437DRAFT_258557, K437DRAFT_227221, K437DRAFT_279105, K437DRAFT_179018, K437DRAFT_276091, K437DRAFT_296058, K437DRAFT_271723, K437DRAFT_272793, K437DRAFT_253046
RNA polymerase III complex: K437DRAFT_271141, K437DRAFT_227221, K437DRAFT_179018, K437DRAFT_272793, K437DRAFT_253046
RNA polymerase III complex: K437DRAFT_258557, K437DRAFT_279105, K437DRAFT_276091, K437DRAFT_296058, K437DRAFT_271723
RNA polymerase I activity, and Nucleolar large rRNA transcription by RNA polymerase I: K437DRAFT_296774, K437DRAFT_296294, K437DRAFT_274423, K437DRAFT_116290, K437DRAFT_254923
cyclin/CDK positive transcription elongation factor complex, and Cyclin/Cyclin-like subunit Ssn8: K437DRAFT_270435, K437DRAFT_255500, K437DRAFT_220855, K437DRAFT_230422, K437DRAFT_219324
Mixed, incl. SAGA-type complex, and Fusaric acid resistance protein-like: K437DRAFT_265322, K437DRAFT_276905, K437DRAFT_250958, K437DRAFT_239691, K437DRAFT_47636, K437DRAFT_249721, K437DRAFT_259409, K437DRAFT_258236, K437DRAFT_259026, K437DRAFT_191690, K437DRAFT_258382, K437DRAFT_257149, K437DRAFT_274346, K437DRAFT_257285, K437DRAFT_223715, K437DRAFT_225605, K437DRAFT_225778, K437DRAFT_236828, K437DRAFT_294137, K437DRAFT_235515, K437DRAFT_294774, K437DRAFT_245579, K437DRAFT_293356, K437DRAFT_262155, K437DRAFT_79486, K437DRAFT_253638, K437DRAFT_231061, K437DRAFT_66009, K437DRAFT_51636, K437DRAFT_230373, K437DRAFT_254618, K437DRAFT_219732, K437DRAFT_253563, K437DRAFT_271591
SAGA-type complex, and Fusaric acid resistance protein-like: K437DRAFT_265322, K437DRAFT_276905, K437DRAFT_250958, K437DRAFT_239691, K437DRAFT_47636, K437DRAFT_259409, K437DRAFT_258236, K437DRAFT_259026, K437DRAFT_258382, K437DRAFT_257149, K437DRAFT_274346, K437DRAFT_257285, K437DRAFT_223715, K437DRAFT_225605, K437DRAFT_294137, K437DRAFT_294774, K437DRAFT_245579, K437DRAFT_262155, K437DRAFT_79486, K437DRAFT_253638, K437DRAFT_66009, K437DRAFT_51636, K437DRAFT_230373, K437DRAFT_254618, K437DRAFT_219732, K437DRAFT_253563
SAGA-type complex, and Set3 complex: K437DRAFT_265322, K437DRAFT_276905, K437DRAFT_250958, K437DRAFT_239691, K437DRAFT_259409, K437DRAFT_258236, K437DRAFT_259026, K437DRAFT_258382, K437DRAFT_257149, K437DRAFT_274346, K437DRAFT_223715, K437DRAFT_294137, K437DRAFT_294774, K437DRAFT_245579, K437DRAFT_79486, K437DRAFT_66009, K437DRAFT_51636, K437DRAFT_230373, K437DRAFT_254618, K437DRAFT_219732, K437DRAFT_253563
SAGA-type complex: K437DRAFT_250958, K437DRAFT_239691, K437DRAFT_259409, K437DRAFT_259026, K437DRAFT_258382, K437DRAFT_257149, K437DRAFT_274346, K437DRAFT_294137, K437DRAFT_294774, K437DRAFT_245579, K437DRAFT_79486, K437DRAFT_66009, K437DRAFT_51636, K437DRAFT_230373, K437DRAFT_254618, K437DRAFT_253563
SAGA-type complex: K437DRAFT_259409, K437DRAFT_259026, K437DRAFT_258382, K437DRAFT_257149, K437DRAFT_294137, K437DRAFT_245579, K437DRAFT_79486, K437DRAFT_51636, K437DRAFT_230373, K437DRAFT_254618, K437DRAFT_253563
SAGA-type complex: K437DRAFT_259026, K437DRAFT_79486, K437DRAFT_51636, K437DRAFT_230373, K437DRAFT_253563
Nuclear pore, and Nucleocytoplasmic carrier activity: K437DRAFT_276984, K437DRAFT_270923, K437DRAFT_270753, K437DRAFT_259803, K437DRAFT_276093, K437DRAFT_9733, K437DRAFT_228454, K437DRAFT_296575, K437DRAFT_258465, K437DRAFT_249803, K437DRAFT_208022, K437DRAFT_250816, K437DRAFT_180052, K437DRAFT_257715, K437DRAFT_248568, K437DRAFT_238748, K437DRAFT_213915, K437DRAFT_257384, K437DRAFT_237151, K437DRAFT_248334, K437DRAFT_227106, K437DRAFT_258401, K437DRAFT_156609, K437DRAFT_268854, K437DRAFT_172734, K437DRAFT_263926, K437DRAFT_256811, K437DRAFT_294376, K437DRAFT_123696, K437DRAFT_255054, K437DRAFT_244894, K437DRAFT_255640, K437DRAFT_254932, K437DRAFT_255393, K437DRAFT_272629, K437DRAFT_254309, K437DRAFT_261112, K437DRAFT_253657, K437DRAFT_253670, K437DRAFT_118024, K437DRAFT_265737, K437DRAFT_277459, K437DRAFT_68807, K437DRAFT_293344, K437DRAFT_253000, K437DRAFT_173456, K437DRAFT_135820, K437DRAFT_292500, K437DRAFT_271738
Nuclear pore, and Nucleocytoplasmic carrier activity: K437DRAFT_276984, K437DRAFT_270923, K437DRAFT_270753, K437DRAFT_259803, K437DRAFT_276093, K437DRAFT_228454, K437DRAFT_296575, K437DRAFT_258465, K437DRAFT_249803, K437DRAFT_208022, K437DRAFT_250816, K437DRAFT_257715, K437DRAFT_248568, K437DRAFT_213915, K437DRAFT_257384, K437DRAFT_237151, K437DRAFT_248334, K437DRAFT_227106, K437DRAFT_258401, K437DRAFT_156609, K437DRAFT_268854, K437DRAFT_263926, K437DRAFT_256811, K437DRAFT_294376, K437DRAFT_123696, K437DRAFT_255054, K437DRAFT_244894, K437DRAFT_255640, K437DRAFT_254932, K437DRAFT_272629, K437DRAFT_254309, K437DRAFT_261112, K437DRAFT_253657, K437DRAFT_253670, K437DRAFT_118024, K437DRAFT_265737, K437DRAFT_277459, K437DRAFT_68807, K437DRAFT_293344, K437DRAFT_253000, K437DRAFT_135820, K437DRAFT_292500, K437DRAFT_271738
Nuclear pore, and Nucleocytoplasmic carrier activity: K437DRAFT_276984, K437DRAFT_270923, K437DRAFT_270753, K437DRAFT_259803, K437DRAFT_276093, K437DRAFT_228454, K437DRAFT_296575, K437DRAFT_258465, K437DRAFT_249803, K437DRAFT_250816, K437DRAFT_257715, K437DRAFT_213915, K437DRAFT_257384, K437DRAFT_248334, K437DRAFT_258401, K437DRAFT_156609, K437DRAFT_268854, K437DRAFT_256811, K437DRAFT_294376, K437DRAFT_123696, K437DRAFT_255054, K437DRAFT_244894, K437DRAFT_255640, K437DRAFT_254932, K437DRAFT_272629, K437DRAFT_254309, K437DRAFT_253657, K437DRAFT_118024, K437DRAFT_265737, K437DRAFT_277459, K437DRAFT_68807, K437DRAFT_293344, K437DRAFT_135820, K437DRAFT_292500, K437DRAFT_271738
Nuclear pore: K437DRAFT_276984, K437DRAFT_270923, K437DRAFT_270753, K437DRAFT_259803, K437DRAFT_276093, K437DRAFT_228454, K437DRAFT_296575, K437DRAFT_249803, K437DRAFT_250816, K437DRAFT_257715, K437DRAFT_213915, K437DRAFT_257384, K437DRAFT_248334, K437DRAFT_258401, K437DRAFT_268854, K437DRAFT_294376, K437DRAFT_123696, K437DRAFT_255054, K437DRAFT_244894, K437DRAFT_255640, K437DRAFT_254932, K437DRAFT_272629, K437DRAFT_254309, K437DRAFT_118024, K437DRAFT_265737, K437DRAFT_277459, K437DRAFT_68807, K437DRAFT_293344, K437DRAFT_135820, K437DRAFT_292500
Structural constituent of nuclear pore, and Nuclear pore: K437DRAFT_270753, K437DRAFT_259803, K437DRAFT_296575, K437DRAFT_249803, K437DRAFT_250816, K437DRAFT_257715, K437DRAFT_257384, K437DRAFT_248334, K437DRAFT_258401, K437DRAFT_294376, K437DRAFT_255054, K437DRAFT_244894, K437DRAFT_255640, K437DRAFT_254932, K437DRAFT_272629, K437DRAFT_254309, K437DRAFT_118024, K437DRAFT_265737, K437DRAFT_68807, K437DRAFT_293344, K437DRAFT_135820, K437DRAFT_292500
Structural constituent of nuclear pore: K437DRAFT_259803, K437DRAFT_296575, K437DRAFT_250816, K437DRAFT_257384, K437DRAFT_248334, K437DRAFT_294376, K437DRAFT_255054, K437DRAFT_244894, K437DRAFT_255640, K437DRAFT_272629, K437DRAFT_254309, K437DRAFT_265737, K437DRAFT_68807, K437DRAFT_135820, K437DRAFT_292500
Postmitotic nuclear pore complex (NPC) reformation: K437DRAFT_296575, K437DRAFT_250816, K437DRAFT_257384, K437DRAFT_255054, K437DRAFT_244894, K437DRAFT_255640, K437DRAFT_272629, K437DRAFT_265737, K437DRAFT_135820, K437DRAFT_292500
Nuclear pore outer ring, and Nucleoporin, Nup133/Nup155-like, C-terminal: K437DRAFT_296575, K437DRAFT_257384, K437DRAFT_272629, K437DRAFT_265737, K437DRAFT_292500
Nuclear pore inner ring, and Nuclear pore complex: K437DRAFT_250816, K437DRAFT_255054, K437DRAFT_244894, K437DRAFT_255640, K437DRAFT_135820
Nuclear pore: K437DRAFT_270753, K437DRAFT_249803, K437DRAFT_257715, K437DRAFT_258401, K437DRAFT_254932, K437DRAFT_118024
Mixed, incl. Postmitotic nuclear pore complex (NPC) reformation, and snRNA transport: K437DRAFT_276984, K437DRAFT_270923, K437DRAFT_228454, K437DRAFT_213915, K437DRAFT_268854, K437DRAFT_123696, K437DRAFT_277459
Nuclear inner membrane, and Nuclear envelope organization: K437DRAFT_9733, K437DRAFT_180052, K437DRAFT_172734, K437DRAFT_255393, K437DRAFT_173456
mRNA cleavage factor complex, and Zinc finger: K437DRAFT_260104, K437DRAFT_270817, CLP1, K437DRAFT_258778, K437DRAFT_269738, K437DRAFT_191550, K437DRAFT_239670, K437DRAFT_275859, K437DRAFT_258287, K437DRAFT_256869, K437DRAFT_256559, K437DRAFT_257180, K437DRAFT_294569, K437DRAFT_262259, K437DRAFT_254952, K437DRAFT_289657, K437DRAFT_241987, K437DRAFT_231936, K437DRAFT_243728, K437DRAFT_272164, K437DRAFT_219630, K437DRAFT_253015
Heat shock factor, and Chk1/Chk2(Cds1) mediated inactivation of Cyclin B:Cdk1 complex: K437DRAFT_251191, K437DRAFT_255775, K437DRAFT_262809, K437DRAFT_217062, K437DRAFT_231954
mRNA cleavage factor complex, and Smr domain: CLP1, K437DRAFT_258778, K437DRAFT_269738, K437DRAFT_191550, K437DRAFT_275859, K437DRAFT_258287, K437DRAFT_256869, K437DRAFT_256559, K437DRAFT_257180, K437DRAFT_254952, K437DRAFT_289657, K437DRAFT_241987, K437DRAFT_231936, K437DRAFT_243728, K437DRAFT_272164, K437DRAFT_219630, K437DRAFT_253015
mRNA cleavage and polyadenylation specificity factor complex: K437DRAFT_275859, K437DRAFT_258287, K437DRAFT_256869, K437DRAFT_256559, K437DRAFT_257180, K437DRAFT_254952, K437DRAFT_241987, K437DRAFT_231936, K437DRAFT_272164, K437DRAFT_253015
mRNA cleavage involved in mRNA processing, and mRNA polyadenylation: K437DRAFT_275859, K437DRAFT_257180, K437DRAFT_254952, K437DRAFT_241987, K437DRAFT_272164
Processing of Intronless Pre-mRNAs: CLP1, K437DRAFT_258778, K437DRAFT_269738, K437DRAFT_289657, K437DRAFT_219630
Mixed, incl. Protein kinase CK2 complex, and Lysine-acetylated histone binding: K437DRAFT_48945, K437DRAFT_291552, K437DRAFT_249351, K437DRAFT_257089, K437DRAFT_247311, K437DRAFT_256348, K437DRAFT_267864, K437DRAFT_55450, K437DRAFT_254971, K437DRAFT_26939, K437DRAFT_255014, K437DRAFT_244300, K437DRAFT_253684
Protein kinase CK2 complex, and Plus-end-directed microtubule motor activity: K437DRAFT_256348, K437DRAFT_267864, K437DRAFT_55450, K437DRAFT_26939, K437DRAFT_255014, K437DRAFT_244300, K437DRAFT_253684
Proteasome, and Water channel activity: K437DRAFT_42539, K437DRAFT_259824, K437DRAFT_276559, K437DRAFT_259660, K437DRAFT_228541, K437DRAFT_252013, K437DRAFT_259772, K437DRAFT_259753, K437DRAFT_229112, K437DRAFT_258906, K437DRAFT_29557, K437DRAFT_281156, K437DRAFT_226588, K437DRAFT_249303, K437DRAFT_275585, K437DRAFT_257929, K437DRAFT_258732, K437DRAFT_249305, K437DRAFT_257482, K437DRAFT_257571, K437DRAFT_172700, K437DRAFT_137715, K437DRAFT_258124, K437DRAFT_226229, K437DRAFT_274941, K437DRAFT_224452, K437DRAFT_246627, K437DRAFT_256621, K437DRAFT_257083, K437DRAFT_256204, K437DRAFT_256746, K437DRAFT_255547, K437DRAFT_255497, K437DRAFT_273252, K437DRAFT_255426, K437DRAFT_273086, K437DRAFT_255715, K437DRAFT_254509, K437DRAFT_254226, K437DRAFT_261385, K437DRAFT_149178, K437DRAFT_267356, K437DRAFT_253691, K437DRAFT_231182, K437DRAFT_232960, K437DRAFT_231910, K437DRAFT_253811, K437DRAFT_293455, K437DRAFT_219126, K437DRAFT_254351, K437DRAFT_254186, K437DRAFT_231681, K437DRAFT_253932, K437DRAFT_252907, K437DRAFT_218724, K437DRAFT_230506
Proteasome: K437DRAFT_42539, K437DRAFT_259824, K437DRAFT_276559, K437DRAFT_259660, K437DRAFT_228541, K437DRAFT_252013, K437DRAFT_259772, K437DRAFT_259753, K437DRAFT_258906, K437DRAFT_29557, K437DRAFT_281156, K437DRAFT_249303, K437DRAFT_275585, K437DRAFT_257929, K437DRAFT_258732, K437DRAFT_249305, K437DRAFT_257482, K437DRAFT_257571, K437DRAFT_137715, K437DRAFT_258124, K437DRAFT_226229, K437DRAFT_274941, K437DRAFT_224452, K437DRAFT_246627, K437DRAFT_257083, K437DRAFT_256204, K437DRAFT_255547, K437DRAFT_255497, K437DRAFT_273252, K437DRAFT_255426, K437DRAFT_273086, K437DRAFT_255715, K437DRAFT_254226, K437DRAFT_261385, K437DRAFT_253691, K437DRAFT_231182, K437DRAFT_232960, K437DRAFT_231910, K437DRAFT_253811, K437DRAFT_293455, K437DRAFT_219126, K437DRAFT_254351, K437DRAFT_254186, K437DRAFT_253932, K437DRAFT_252907, K437DRAFT_218724, K437DRAFT_230506
Proteasome: K437DRAFT_259824, K437DRAFT_276559, K437DRAFT_259660, K437DRAFT_228541, K437DRAFT_252013, K437DRAFT_259772, K437DRAFT_259753, K437DRAFT_258906, K437DRAFT_29557, K437DRAFT_281156, K437DRAFT_249303, K437DRAFT_275585, K437DRAFT_257929, K437DRAFT_258732, K437DRAFT_249305, K437DRAFT_257482, K437DRAFT_226229, K437DRAFT_274941, K437DRAFT_224452, K437DRAFT_246627, K437DRAFT_257083, K437DRAFT_256204, K437DRAFT_255547, K437DRAFT_255497, K437DRAFT_273252, K437DRAFT_255426, K437DRAFT_273086, K437DRAFT_255715, K437DRAFT_254226, K437DRAFT_261385, K437DRAFT_231182, K437DRAFT_232960, K437DRAFT_231910, K437DRAFT_253811, K437DRAFT_293455, K437DRAFT_219126, K437DRAFT_254351, K437DRAFT_254186, K437DRAFT_253932, K437DRAFT_252907, K437DRAFT_218724, K437DRAFT_230506
Cross-presentation of soluble exogenous antigens (endosomes): K437DRAFT_259824, K437DRAFT_276559, K437DRAFT_259660, K437DRAFT_228541, K437DRAFT_252013, K437DRAFT_259772, K437DRAFT_258906, K437DRAFT_29557, K437DRAFT_281156, K437DRAFT_249303, K437DRAFT_275585, K437DRAFT_257929, K437DRAFT_258732, K437DRAFT_249305, K437DRAFT_257482, K437DRAFT_274941, K437DRAFT_246627, K437DRAFT_257083, K437DRAFT_256204, K437DRAFT_255547, K437DRAFT_255497, K437DRAFT_255426, K437DRAFT_273086, K437DRAFT_255715, K437DRAFT_254226, K437DRAFT_261385, K437DRAFT_231182, K437DRAFT_232960, K437DRAFT_231910, K437DRAFT_293455, K437DRAFT_219126, K437DRAFT_254351, K437DRAFT_254186, K437DRAFT_253932, K437DRAFT_252907, K437DRAFT_218724, K437DRAFT_230506
Proteasome complex: K437DRAFT_276559, K437DRAFT_259660, K437DRAFT_228541, K437DRAFT_252013, K437DRAFT_259772, K437DRAFT_258906, K437DRAFT_29557, K437DRAFT_281156, K437DRAFT_249303, K437DRAFT_275585, K437DRAFT_257929, K437DRAFT_258732, K437DRAFT_249305, K437DRAFT_257482, K437DRAFT_246627, K437DRAFT_257083, K437DRAFT_256204, K437DRAFT_255547, K437DRAFT_255497, K437DRAFT_255426, K437DRAFT_273086, K437DRAFT_255715, K437DRAFT_231182, K437DRAFT_232960, K437DRAFT_231910, K437DRAFT_293455, K437DRAFT_219126, K437DRAFT_254351, K437DRAFT_254186, K437DRAFT_252907, K437DRAFT_218724, K437DRAFT_230506
Proteasome accessory complex: K437DRAFT_276559, K437DRAFT_29557, K437DRAFT_249303, K437DRAFT_275585, K437DRAFT_257929, K437DRAFT_258732, K437DRAFT_249305, K437DRAFT_246627, K437DRAFT_255497, K437DRAFT_255426, K437DRAFT_231182, K437DRAFT_219126, K437DRAFT_254351, K437DRAFT_254186, K437DRAFT_230506
Proteasome-activating activity: K437DRAFT_29557, K437DRAFT_257929, K437DRAFT_255497, K437DRAFT_255426, K437DRAFT_254351
Proteasome regulatory particle, lid subcomplex, and Proteasome/cyclosome repeat: K437DRAFT_249303, K437DRAFT_275585, K437DRAFT_249305, K437DRAFT_246627, K437DRAFT_219126, K437DRAFT_254186, K437DRAFT_230506
